Chromatin organisation > DNA homeostasis > DNA endonuclease (ENDO)
Marchantia polymorpha, MapMan bin assignment (MapMan store resource 538)

Identifier: 12.6.2
Parent bin: Chromatin organisation > DNA homeostasis

Genes assigned to this bin (3):
- mapoly0023s0069
- mapoly0115s0066
- mapoly0115s0069
